# Coenzyme metabolism > iron-sulfur cluster assembly machinery > plastidial SUF system

Organism: Fragaria vesca
Source: MapMan bin assignment (PLAZA 5.0)

Coenzyme metabolism > iron-sulfur cluster assembly machinery > plastidial SUF system > assembly phase (8):
FvH4_7g04540, FvH4_3g02300, FvH4_6g31710, FvH4_3g42140, FvH4_5g06430, FvH4_4g11580, FvH4_4g25940, FvH4_7g04510

Coenzyme metabolism > iron-sulfur cluster assembly machinery > plastidial SUF system > transfer phase (8):
- FvH4_5g29120
- FvH4_1g05310
- FvH4_7g01380
- FvH4_4g10840
- FvH4_1g23590
- FvH4_4g07770
- FvH4_1g22881
- FvH4_1g26790

Identifier: 7.11.1
Parent bin: Coenzyme metabolism > iron-sulfur cluster assembly machinery
Child terms with annotated genes: Coenzyme metabolism > iron-sulfur cluster assembly machinery > plastidial SUF system > assembly phase (8); Coenzyme metabolism > iron-sulfur cluster assembly machinery > plastidial SUF system > transfer phase (8)
